One subsystem of AGORA2 Microbacterium gubbeenense DSM 15944, a genome-scale metabolic model of Microbacterium gubbeenense DSM 15944, version 2.01: 16 reactions and 11 genes.
Reactions are grouped by the subsystem they have in other AGORA2 strains.

1. L-aspartate oxidase, EC 1.4.3.16
   L-aspartate + H2O + O2 -> Hydrogen peroxide + Ammonium + Oxaloacetate  (cytoplasm)
   Genes: g.207197.CDS.1706

2. L-aspartate oxidase, EC 1.4.3.16
   L-aspartate + O2 -> Hydrogen peroxide + H+ + Iminoaspartate  (cytoplasm)
   Genes: g.207197.CDS.1706

3. quinolinate synthase, EC 4.1.99.-
   Dihydroxyacetone phosphate + Iminoaspartate -> 2 H2O + phosphate + quinolinate(2-)  (cytoplasm)
   Genes: g.207197.CDS.1616

4. Nicotinate-Nucleotide Diphosphorylase (Carboxylating), EC 2.4.2.19
   2 H+ + 5-Phospho-alpha-D-ribose 1-diphosphate + quinolinate(2-) -> CO2 + Nicotinate D-ribonucleotide + Diphosphate  (cytoplasm)
   Genes: g.207197.CDS.1796

5. Nicotinate-Nucleotide Adenylyltransferase, EC 2.7.7.1, 2.7.7.18
   ATP + H+ + Nicotinate D-ribonucleotide -> Deamino-NAD+ + Diphosphate  (cytoplasm)
   Genes: g.207197.CDS.2218 or g.207197.CDS.2218

6. NAD synthase (nh3), EC 6.3.1.5, 6.3.5.1
   ATP + Deamino-NAD+ + Ammonium -> AMP + H+ + NAD+ + Diphosphate  (cytoplasm)
   Genes: g.207197.CDS.522

7. NAD Synthase (Glutamine-Hydrolysing), EC 6.3.5.1
   ATP + Deamino-NAD+ + L-glutamine + H2O -> AMP + L-glutamate + H+ + NAD+ + Diphosphate  (cytoplasm)
   Genes: g.207197.CDS.522

8. Nicotinate-nucleotide dimethylbenzimidazole phosphoribosyltransferase, EC 2.4.2.21
   5,6-Dimethylbenzimidazole + Nicotinate D-ribonucleotide -> N1-(5-Phospho-alpha-D-ribosyl)-5,6-dimethylbenzimidazole + H+ + Nicotinate  (cytoplasm)

9. NAPRTase, EC 2.4.2.11
   H+ + Nicotinate + 5-Phospho-alpha-D-ribose 1-diphosphate -> Nicotinate D-ribonucleotide + Diphosphate  (cytoplasm)
   Genes: g.207197.CDS.985

10. Nicotinate D-Ribonucleotide Phosphohydrolase, EC 3.1.3.-, 3.1.3.5
   H2O + Nicotinate D-ribonucleotide -> Nicotinate D-ribonucleoside + phosphate  (cytoplasm)
   Genes: g.207197.CDS.396 or g.207197.CDS.374

11. nucleotide phosphatase, EC 2.4.2.1
   H+ + Nicotinate + alpha-D-Ribose 1-phosphate <-> Nicotinate D-ribonucleoside + phosphate  (cytoplasm)
   Genes: g.207197.CDS.1171

12. NAD Kinase, EC 2.7.1.23
   ATP + NAD+ -> ADP + H+ + NADP+  (cytoplasm)
   Genes: g.207197.CDS.2429

13. NAD kinase (dTTP), EC 2.7.1.23
   dTTP + NAD+ -> dTDP + H+ + NADP+  (cytoplasm)
   Genes: g.207197.CDS.2429

14. nicotinamide-nucleotide adenylyltransferase, EC 2.7.7.1, 2.7.7.18
   ATP + H+ + NMN -> NAD+ + Diphosphate  (cytoplasm)
   Genes: g.207197.CDS.2218

15. NMN phosphatase, EC 3.1.3.2
   ADP + H+ + NMN -> ATP + N-Ribosylnicotinamide  (cytoplasm)
   Genes: g.207197.CDS.709

16. Purine-Nucleoside Phosphorylase, EC 2.4.2.-, 2.4.2.1
   phosphate + N-Ribosylnicotinamide <-> H+ + Nicotinamide + alpha-D-Ribose 1-phosphate  (cytoplasm)
   Genes: g.207197.CDS.1171

Genes: g.207197.CDS.1706, g.207197.CDS.2429, g.207197.CDS.522, g.207197.CDS.985, g.207197.CDS.2218, g.207197.CDS.709, g.207197.CDS.1796, g.207197.CDS.1171, g.207197.CDS.396, g.207197.CDS.374, g.207197.CDS.1616

Subsystem: NAD metabolism